EMBL GEMs Streptosporangium subroseum CGMCC 4 2132: Glyoxylate and dicarboxylate metabolism
Organism: Streptosporangium subroseum CGMCC 4 2132
3 reactions and 8 genes.
The model file names no subsystems; reactions are grouped by the subsystem or pathway that their identifiers have in BiGG, VMH, KEGG or MetaCyc, so a group may be only a fragment of its pathway.

reaction | equation | compartment | EC | gene rule | PMID
Glycolate oxidase | Glycolate + O2 => Glyoxylate + Hydrogen peroxide | cytosol | 1.1.3.15 | WP_089206539.1 or WP_089207091.1 or (WP_089209471.1 and WP_089209472.1 and WP_089209500.1) | -
Glyoxylate oxidase | Glyoxylate + H2O + Nicotinamide adenine dinucleotide => 2 H+ + Nicotinamide adenine dinucleotide - reduced + Oxalate | cytosol | - | WP_089207552.1 or WP_089210650.1 | -
Glycine oxidase | Glycine + H2O + O2 => Glyoxylate + Hydrogen peroxide + Ammonium | cytosol | 1.4.3.19, 1.4.3.3 | WP_089210297.1 | -

Genes: WP_089207552.1, WP_089210650.1, WP_089206539.1, WP_089207091.1, WP_089209471.1, WP_089209472.1, WP_089209500.1, WP_089210297.1